Glycolysis in Faecalibacterium langellae

Class: Carbohydrate degradation. Proteins placed by automatic annotation (unreviewed entries).

Sub-pathway: D-glyceraldehyde 3-phosphate and glycerone phosphate from D-glucose
Step 2 of 4: glucose-6-phosphate isomerase (EC 5.3.1.9). Genes: pgi (CGS46_02115, A0A2A6ZEC0)
  alpha-D-glucose 6-phosphate = beta-D-fructose 6-phosphate [RHEA:11816]
Step 3 of 4: diphosphate--fructose-6-phosphate 1-phosphotransferase (EC 2.7.1.90). Genes: pfp (CGS46_14035, A0A2A6Z8B3), pfp (CGS46_14030, A0A2A6ZPN4)
  beta-D-fructose 6-phosphate + diphosphate = beta-D-fructose 1,6-bisphosphate + phosphate + H(+) [RHEA:13613]
Step 3 of 4: 6-phosphofructokinase (EC 2.7.1.11). Genes: pfkA (CGS46_11055, A0A2A6Z963), pfkA (CGS46_02715, A0A2A6ZDU5)
  beta-D-fructose 6-phosphate + ATP = beta-D-fructose 1,6-bisphosphate + ADP + H(+) [RHEA:16109]

Sub-pathway: D-glyceraldehyde 3-phosphate from glycerone phosphate
Step 1 of 1: triose-phosphate isomerase (EC 5.3.1.1). Genes: tpiA (CGS46_09355, A0A2A6Z9U7)
  D-glyceraldehyde 3-phosphate = dihydroxyacetone phosphate [RHEA:18585]

Sub-pathway: pyruvate from D-glyceraldehyde 3-phosphate
Step 3 of 5: phosphoglycerate mutase (2,3-diphosphoglycerate-dependent) (EC 5.4.2.11); phosphoglycerate mutase (2,3-diphosphoglycerate-independent) (EC 5.4.2.12). Genes: gpmI (CGS46_09360, A0A2A6Z9T9)
  (2R)-2-phosphoglycerate = (2R)-3-phosphoglycerate [RHEA:15901]
Step 4 of 5: phosphopyruvate hydratase (EC 4.2.1.11). Genes: eno (CGS46_06825, A0A2A6ZBQ7)
  (2R)-2-phosphoglycerate = phosphoenolpyruvate + H2O [RHEA:10164]
Step 5 of 5: pyruvate kinase (EC 2.7.1.40). Genes: pyk (CGS46_13730, A0A2A6Z892), CGS46_09435 (A0A2A6Z9Y1)
  pyruvate + ATP = phosphoenolpyruvate + ADP + H(+) [RHEA:18157]

Not placed at a step:
Other members. Genes: pgk (CGS46_09350, A0A2A6Z9U6)
